Pathway: Efferocytosis - Psychrobacter raelei
KEGG pathway prae04148
Organism: Psychrobacter raelei (Prokaryotes > Bacteria > other Gammaproteobacteria > Psychrobacter)
Projected from a reference pathway through KEGG orthologs, so not all of it need apply to this organism.
Only part of this genome's gene assignments is listed here.
Class: Cellular Processes > Transport and catabolism

[Genes]
- petA (MN210_05480): ubiquinol-cytochrome c reductase iron-sulfur subunit [K00411; EC 7.1.1.8]
